# Cell wall organisation > lignin > monolignol biosynthesis

Organism: Zoysia japonica ssp. nagirizaki
Source: MapMan bin assignment (PLAZA 5.0)

Cell wall organisation > lignin > monolignol biosynthesis > hydroxycinnamoyl-CoA:quinate/shikimate O-hydroxycinnamoyltransferase (HCT) (3):
Zjn_sc00017.1.g00760.1.sm.mkhc, Zjn_sc00004.1.g03650.1.sm.mkhc, Zjn_sc00037.1.g01790.1.am.mkhc

Cell wall organisation > lignin > monolignol biosynthesis > Cyt-P450 hydroxylase electron supply (4):
- Zjn_sc00135.1.g00490.1.sm.mkhc
- Zjn_sc00089.1.g00010.1.sm.mkhc
- Zjn_sc00023.1.g05050.1.am.mkhc
- Zjn_sc00004.1.g12110.1.am.mkhc

Cell wall organisation > lignin > monolignol biosynthesis > p-coumaroyl shikimate/quinate 3'-hydroxylase (C3'H) (2):
- Zjn_sc00027.1.g06060.1.sm.mkhc
- Zjn_sc00040.1.g02680.1.sm.mk

Cell wall organisation > lignin > monolignol biosynthesis > caffeoyl-CoA 3-O-methyltransferase (CCoA-OMT) (5):
Zjn_sc00008.1.g09760.1.sm.mkhc, Zjn_sc00015.1.g04940.1.sm.mkhc, Zjn_sc00004.1.g02790.1.sm.mkhc, Zjn_sc00049.1.g01340.1.sm.mkhc, Zjn_sc00015.1.g04960.1.sm.mkhc

Cell wall organisation > lignin > monolignol biosynthesis > cinnamoyl-CoA reductase (CCR) (8):
Zjn_sc00007.1.g01220.1.am.mkhc, Zjn_sc00015.1.g02170.1.sm.mkhc, Zjn_sc00019.1.g02270.1.am.mk, Zjn_sc00043.1.g03220.1.am.mk, Zjn_sc00049.1.g02190.1.sm.mk, Zjn_sc00121.1.g00380.1.am.mk, Zjn_sc00132.1.g00750.1.sm.mkhc, Zjn_sc00334.1.g00020.1.sm.mk

Cell wall organisation > lignin > monolignol biosynthesis > ferulate 5-hydroxylase (F5H) (2):
Zjn_sc00047.1.g03470.1.sm.mkhc, Zjn_sc00092.1.g02180.1.sm.mkhc

Cell wall organisation > lignin > monolignol biosynthesis > caffeic acid O-methyltransferase (COMT) (1):
Zjn_sc00063.1.g01760.1.sm.mkhc

Cell wall organisation > lignin > monolignol biosynthesis > cinnamyl-alcohol dehydrogenase (3):
Zjn_sc00008.1.g04550.1.sm.mk, Zjn_sc00086.1.g02430.1.sm.mkhc, Zjn_sc00045.1.g02170.1.am.mkhc

Cell wall organisation > lignin > monolignol biosynthesis > Cyt-P450 hydroxylase scaffold protein (MSBP) (5):
- Zjn_sc00002.1.g03310.1.sm.mkhc
- Zjn_sc00003.1.g02150.1.sm.mkhc
- Zjn_sc00022.1.g07630.1.sm.mk
- Zjn_sc00066.1.g02230.1.am.mk
- Zjn_sc00086.1.g00950.1.am.mkhc

Identifier: 21.6.1
Parent bin: Cell wall organisation > lignin
Child terms with annotated genes: Cell wall organisation > lignin > monolignol biosynthesis > hydroxycinnamoyl-CoA:quinate/shikimate O-hydroxycinnamoyltransferase (HCT) (3); Cell wall organisation > lignin > monolignol biosynthesis > Cyt-P450 hydroxylase electron supply (4); Cell wall organisation > lignin > monolignol biosynthesis > p-coumaroyl shikimate/quinate 3'-hydroxylase (C3'H) (2); Cell wall organisation > lignin > monolignol biosynthesis > caffeoyl-CoA 3-O-methyltransferase (CCoA-OMT) (5); Cell wall organisation > lignin > monolignol biosynthesis > cinnamoyl-CoA reductase (CCR) (8); Cell wall organisation > lignin > monolignol biosynthesis > ferulate 5-hydroxylase (F5H) (2); Cell wall organisation > lignin > monolignol biosynthesis > caffeic acid O-methyltransferase (COMT) (1); Cell wall organisation > lignin > monolignol biosynthesis > cinnamyl-alcohol dehydrogenase (3); Cell wall organisation > lignin > monolignol biosynthesis > Cyt-P450 hydroxylase scaffold protein (MSBP) (5)
